# Cell cycle > interphase > DNA replication > maturation > ribonuclease H2 complex > subunit B

Organism: Arabidopsis thaliana
Source: MapMan bin assignment (Mercator4 X4, Ensembl Plants 39)

Genes assigned to this bin (1):
- AT4G20325 (ribonuclease H2 subunit B)

Identifier: 13.2.2.4.1.2
Parent bin: Cell cycle > interphase > DNA replication > maturation > ribonuclease H2 complex
